Organism: Megamonas hypermegale. Proteins placed by automatic annotation (unreviewed entries).

Sub-pathway: CDP-diacylglycerol from sn-glycerol 3-phosphate
Step 3 of 3: phosphatidate cytidylyltransferase (EC 2.7.7.41). Genes: cdsA (SAMEA4364220_00581, A0A239TFS9)
  a 1,2-diacyl-sn-glycero-3-phosphate + CTP + H(+) = a CDP-1,2-diacyl-sn-glycerol + diphosphate [RHEA:16229]

Pathway: CDP-diacylglycerol biosynthesis (phospholipid metabolism) in Megamonas hypermegale.
